A KEGG organism pathway
Organism: Vidua macroura (Pin-tailed whydah) (Eukaryotes > Animals > Birds > Passeriformes)
Projected from a reference pathway through KEGG orthologs, so not all of it need apply to this organism.
Only part of this genome's gene assignments is listed here.

[Interactions and regulation (reference wiring, genes placed by orthology)]
- Key: -> activation, -| inhibition, => induced expression, =| repressed expression, --- binding, -+- dissociation, ..> indirect effect, -/- lost interaction, ... state change.
- GNAS -> ADCY1 group (ADCY1, ADCY2, ADCY3, ADCY5, ADCY6, ADCY7, ADCY8, ADCY9)
- WNT2 group (WNT2, WNT2B, WNT4, WNT5B, WNT5A, WNT6, WNT10A, WNT11, WNT16, WNT1, 128814574 [WNT11]) -> FZD2 group (FZD2, FZD3, FZD4, FZD5, FZD8, FZD6, FZD7, FZD1, FZD10, FZD9) (phosphorylation)
- FZD2 group -> 128821385 [GNAQ] (phosphorylation)
- 128821385 [GNAQ] -> DVL3/DVL1 (phosphorylation)
- DVL3/DVL1 -| GSK3B
- GSK3B -| CTNNB1 (phosphorylation)
- CTNNB1 -> TCF7
- TCF7 => MITF
- PRKACB -> the complex of EP300/CREBBP + CREB1 group (CREB1, CREB3L2, CREB3L1, CREB3L3, CREB3L4, CREB3) (phosphorylation)
- the complex of EP300/CREBBP + CREB1 group => MITF
- KITLG -> KIT
- KIT -> KRAS/NRAS
- KRAS/NRAS -> RAF1
- RAF1 -> MAP2K1/MAP2K2 (phosphorylation)
- MAP2K1/MAP2K2 -> MAPK1 (phosphorylation)
- MAPK1 -> MITF (phosphorylation)
- MITF => TYR; TYRP1; DCT
- GNAI1/GNAI2/GNAI3 -> PLCB1/PLCB4/PLCB2
- PLCB1/PLCB4/PLCB2 is linked to CALM2 group (CALM2, CALM1, CALML4, 128808162 [CALM]) via Calcium cation
- PLCB1/PLCB4/PLCB2 is linked to PRKCA/PRKCB via Diacylglycerol
- CALM2 group -> CAMK2D group (CAMK2D, CAMK2G, CAMK2A, CAMK2B)
- PRKCA/PRKCB ..> PRKACB
- PRKCB -> TYR (phosphorylation)

[Genes]
- WNT2 (128807398): wingless-type MMTV integration site family, member 2 [K00182]
- WNT2B (128818772): wingless-type MMTV integration site family, member 2 [K00182]
- WNT4 (128818394): wingless-type MMTV integration site family, member 4 [K00408]
- WNT5B (128807781): wingless-type MMTV integration site family, member 5 [K00444]
- WNT5A (128814032): wingless-type MMTV integration site family, member 5 [K00444]
- WNT6 (128809813): wingless-type MMTV integration site family, member 6 [K00445]
- TYR (128803533): tyrosinase [K00505; EC 1.14.18.1]
- TYRP1 (128821808): tyrosinase-related protein 1 [K00506; EC 1.14.18.-]
- WNT10A (128809812): wingless-type MMTV integration site family, member 10 [K01357]
- WNT11 (128803381): wingless-type MMTV integration site family, member 11 [K01384]
- 128814574: wingless-type MMTV integration site family, member 11 [K01384]
- WNT16 (128807927): wingless-type MMTV integration site family, member 16 [K01558]
- DCT (128804132): dopachrome tautomerase [K01827; EC 5.3.3.12]
- CTNNB1 (128805620): catenin beta 1 [K02105]
- CALM2 (128804754): calmodulin [K02183]
- 128808162: calmodulin [K02183]
- CALM1 (128808702): calmodulin [K02183]
- CALML4 (128813480): calmodulin [K02183]
- FZD2 (128819850): frizzled 2 [K02235]
- FZD3 (128820836): frizzled 3 [K02329]
- DVL3 (128811929): segment polarity protein dishevelled [K02353]
- DVL1 (128818227): segment polarity protein dishevelled [K02353]
- FZD4 (128803724): frizzled 4 [K02354]
- FZD5 (128810237): frizzled 5/8 [K02375]
- FZD8 (128817069): frizzled 5/8 [K02375]
- FZD6 (128807074): frizzled 6 [K02376]
- FZD7 (128810187): frizzled 1/7 [K02432]
- FZD1 (128811358): frizzled 1/7 [K02432]
- TCF7 (128814774): transcription factor 7 [K02620]
- PRKCA (128816758): classical protein kinase C alpha type [K02677; EC 2.7.11.13]
- FZD10 (128816454): frizzled 9/10 [K02842]
- FZD9 (128817475): frizzled 9/10 [K02842]
- GSK3B (128803840): glycogen synthase kinase 3 beta [K03083; EC 2.7.11.26]
- WNT1 (128822824): wingless-type MMTV integration site family, member 1 [K03209]
- PRKACB (128811337): protein kinase A [K04345; EC 2.7.11.11]
- RAF1 (128813901): RAF proto-oncogene serine/threonine-protein kinase [K04366; EC 2.7.11.1]
- MAP2K1 (128813326): mitogen-activated protein kinase kinase 1 [K04368; EC 2.7.12.2]
- MAP2K2 (128819344): mitogen-activated protein kinase kinase 2 [K04369; EC 2.7.12.2]
- MAPK1 (128816202): mitogen-activated protein kinase 1/3 [K04371; EC 2.7.11.24]
- EP300 (128808177): E1A/CREB-binding protein [K04498; EC 2.3.1.48]
- CREBBP (128815286): E1A/CREB-binding protein [K04498; EC 2.3.1.48]
- CAMK2D (128805997): calcium/calmodulin-dependent protein kinase (CaM kinase) II [K04515; EC 2.7.11.17]
- CAMK2G (128810524): calcium/calmodulin-dependent protein kinase (CaM kinase) II [K04515; EC 2.7.11.17]
- CAMK2A (128814735): calcium/calmodulin-dependent protein kinase (CaM kinase) II [K04515; EC 2.7.11.17]
- CAMK2B (128820037): calcium/calmodulin-dependent protein kinase (CaM kinase) II [K04515; EC 2.7.11.17]
- GNAI1 (128807395): guanine nucleotide-binding protein G(i) subunit alpha [K04630]
- GNAI2 (128813922): guanine nucleotide-binding protein G(i) subunit alpha [K04630]
- GNAI3 (128818824): guanine nucleotide-binding protein G(i) subunit alpha [K04630]
- GNAS (128815701): guanine nucleotide-binding protein G(s) subunit alpha [K04632]
- 128821385: guanine nucleotide-binding protein G(q) subunit alpha isoform X1 [K04634]
- KIT (128806776): proto-oncogene tyrosine-protein kinase Kit [K05091; EC 2.7.10.1]
- KITLG (128807497): KIT ligand [K05461]
- PLCB1 (128804471): phosphatidylinositol phospholipase C, beta [K05858; EC 3.1.4.11]
- PLCB4 (128804472): phosphatidylinositol phospholipase C, beta [K05858; EC 3.1.4.11]
- PLCB2 (128808622): phosphatidylinositol phospholipase C, beta [K05858; EC 3.1.4.11]
- CREB1 (128809839): cyclic AMP-responsive element-binding protein 1 [K05870]
- KRAS (128807384): GTPase KRas [K07827]
- NRAS (128818685): GTPase NRas [K07828]
- ADCY1 (128805454): adenylate cyclase 1 [K08041; EC 4.6.1.1]
- ADCY2 (128804015): adenylate cyclase 2 [K08042; EC 4.6.1.1]
- ADCY3 (128802827): adenylate cyclase 3 [K08043; EC 4.6.1.1]
- ADCY5 (128810133): adenylate cyclase 5 [K08045; EC 4.6.1.1]
- ADCY6 (128822814): adenylate cyclase 6 [K08046; EC 4.6.1.1]
- ADCY7 (128812804): adenylate cyclase 7 [K08047; EC 4.6.1.1]
- ADCY8 (128815719): adenylate cyclase 8 [K08048; EC 4.6.1.1]
- ADCY9 (128815288): adenylate cyclase 9 [K08049; EC 4.6.1.1]
- CREB3L2 (128808190): cyclic AMP-responsive element-binding protein 3 [K09048]
- CREB3L1 (128808827): cyclic AMP-responsive element-binding protein 3 [K09048]
- CREB3L3 (128819331): cyclic AMP-responsive element-binding protein 3 [K09048]
- CREB3L4 (128820473): cyclic AMP-responsive element-binding protein 3 [K09048]
- CREB3 (128822693): cyclic AMP-responsive element-binding protein 3 [K09048]
- MITF (128813813): microphthalmia-associated transcription factor [K09455]
- PRKCB (128815528): classical protein kinase C beta type [K19662; EC 2.7.11.13]

The pathway described above: Melanogenesis - Vidua macroura (Pin-tailed whydah)
KEGG pathway vmc04916
Class: Organismal Systems > Endocrine system
